Urea cycle in Perkinsus marinus ATCC 50983

Class: Nitrogen metabolism. Proteins placed by automatic annotation (unreviewed entries).

Sub-pathway: L-ornithine and urea from L-arginine
Step 1 of 1: arginase (EC 3.5.3.1). Genes: Pmar_PMAR016414 (C5L176), Pmar_PMAR003017 (C5LR61)
  L-arginine + H2O = urea + L-ornithine [RHEA:20569]
